Riboflavin biosynthesis in Thermosediminibacter oceani DSM 16646

Class: Cofactor biosynthesis. Proteins placed by automatic annotation (unreviewed entries).

Sub-pathway: 2-hydroxy-3-oxobutyl phosphate from D-ribulose 5-phosphate
Step 1 of 1: 3,4-dihydroxy-2-butanone-4-phosphate synthase (EC 4.1.99.12); GTP cyclohydrolase II (EC 3.5.4.25). Genes: ribBA (Toce_1693, D9RYK5)
  D-ribulose 5-phosphate = (2S)-2-hydroxy-3-oxobutyl phosphate + formate + H(+) [RHEA:18457]
  GTP + 4 H2O = 2,5-diamino-6-hydroxy-4-(5-phosphoribosylamino)-pyrimidine + formate + 2 phosphate + 3 H(+) [RHEA:23704]

Sub-pathway: 5-amino-6-(D-ribitylamino)uracil from GTP
Step 2 of 4: diaminohydroxyphosphoribosylaminopyrimidine deaminase (EC 3.5.4.26); 5-amino-6-(5-phosphoribosylamino)uracil reductase (EC 1.1.1.193). Genes: Toce_1695 (D9RYK7)
  2,5-diamino-6-hydroxy-4-(5-phosphoribosylamino)-pyrimidine + H2O + H(+) = 5-amino-6-(5-phospho-D-ribosylamino)uracil + NH4(+) [RHEA:21868]
  5-amino-6-(5-phospho-D-ribitylamino)uracil + NADP(+) = 5-amino-6-(5-phospho-D-ribosylamino)uracil + NADPH + H(+) [RHEA:17845]

Sub-pathway: riboflavin from 2-hydroxy-3-oxobutyl phosphate and 5-amino-6-(D-ribitylamino)uracil
Step 1 of 2: 6,7-dimethyl-8-ribityllumazine synthase (EC 2.5.1.78). Genes: ribH (Toce_1692, D9RYK4)
  (2S)-2-hydroxy-3-oxobutyl phosphate + 5-amino-6-(D-ribitylamino)uracil = 6,7-dimethyl-8-(1-D-ribityl)lumazine + phosphate + 2 H2O + H(+) [RHEA:26152]
